Phosphatidylethanolamine biosynthesis in Vitreoscilla filiformis

Class: Phospholipid metabolism. Proteins placed by automatic annotation (unreviewed entries).

Sub-pathway: phosphatidylethanolamine from CDP-diacylglycerol
Step 2 of 2: phosphatidylserine decarboxylase (EC 4.1.1.65). Genes: psd (VITFI_CDS3490, A0A221KK55)
  a 1,2-diacyl-sn-glycero-3-phospho-L-serine + H(+) = a 1,2-diacyl-sn-glycero-3-phosphoethanolamine + CO2 [RHEA:20828]
